Glyoxylate and dicarboxylate metabolism - Halomicrobium mukohataei
KEGG pathway hmu00630
Organism: Halomicrobium mukohataei (Prokaryotes > Archaea > Methanobacteriota > Halomicrobium)
Derived from the reference map by orthology, which does not show that the pathway is active here.
Class: Metabolism > Carbohydrate metabolism

## Propanoyl-CoA metabolism, propanoyl-CoA => succinyl-CoA (module M00741, complete in this genome)
(1) Propanoyl-CoA => (S)-Methylmalonyl-CoA. ATP + Propanoyl-CoA + HCO3- <=> ADP + Orthophosphate + (S)-Methylmalonyl-CoA (R01859, EC 6.4.1.3). Catalysed by acetyl-CoA/propionyl-CoA/long-chain acyl-CoA carboxylase, biotin carboxylase, biotin carboxyl carrier protein: Hmuk_2575; acetyl-CoA/propionyl-CoA carboxylase carboxyl transferase subunit: Hmuk_2281, Hmuk_2573; acetyl-CoA/propionyl-CoA carboxylase, PccX subunit: Hmuk_2282.
(2) (S)-Methylmalonyl-CoA => (R)-Methylmalonyl-CoA. (R)-Methylmalonyl-CoA <=> (S)-Methylmalonyl-CoA (R02765, EC 5.1.99.1). Catalysed by methylmalonyl-CoA/ethylmalonyl-CoA epimerase: Hmuk_2887.
(3) (R)-Methylmalonyl-CoA <=> Succinyl-CoA (R00833, EC 5.4.99.2). Catalysed by methylmalonyl-CoA mutase, N-terminal domain: Hmuk_2889, Hmuk_2165; methylmalonyl-CoA mutase, C-terminal domain: Hmuk_2805.

## Methylaspartate cycle (module M00740, partly present)
(1) Oxaloacetate + Acetyl-CoA <=> Citrate. Citrate + CoA <=> Acetyl-CoA + H2O + Oxaloacetate (R00351, EC 2.3.3.1, 2.3.3.5). Catalysed by citrate synthase: Hmuk_0837.
(2) Citrate <=> cis-Aconitate. Reaction R01325. No gene is listed for this step.
(3) cis-Aconitate <=> Isocitrate. Reaction R01900. No gene is listed for this step.
(4) Isocitrate => Oxalosuccinate. Isocitrate + NADP+ <=> Oxalosuccinate + NADPH + H+ (R01899, EC 1.1.1.42). Catalysed by isocitrate dehydrogenase: Hmuk_1506.
(5) Oxalosuccinate => 2-Oxoglutarate. Oxalosuccinate <=> 2-Oxoglutarate + CO2 (R00268, EC 1.1.1.42). Catalysed by isocitrate dehydrogenase: Hmuk_1506.
(6) 2-Oxoglutarate => L-Glutamate. L-Glutamate + NADP+ + H2O <=> 2-Oxoglutarate + Ammonia + NADPH + H+ (R00248, EC 1.4.1.3). Catalysed by glutamate dehydrogenase (NAD(P)+): Hmuk_3114, Hmuk_3134, Hmuk_3380.
(7) L-Glutamate => L-threo-3-Methylaspartate. L-threo-3-Methylaspartate <=> L-Glutamate (R00262, EC 5.4.99.1). Catalysed by methylaspartate mutase sigma subunit: Hmuk_2980; methylaspartate mutase epsilon subunit: Hmuk_2981.
(8) L-threo-3-Methylaspartate => Mesaconate. L-threo-3-Methylaspartate <=> Mesaconate + Ammonia (R03696, EC 4.3.1.2). Catalysed by methylaspartate ammonia-lyase: Hmuk_2982.
(9) Mesaconate => 2-Methylfumaryl-CoA. Succinyl-CoA + Mesaconate <=> Succinate + 2-Methylfumaryl-CoA (R10904, EC 2.8.3.26). Catalysed by succinyl-CoA:mesaconate CoA transferase: Hmuk_2979.
(10) 2-Methylfumaryl-CoA => L-erythro-3-Methylmalyl-CoA. L-erythro-3-Methylmalyl-CoA <=> 2-Methylfumaryl-CoA + H2O (R05076, EC 4.2.1.148). Catalysed by 2-methylfumaryl-CoA hydratase: Hmuk_2983.
(11) L-erythro-3-Methylmalyl-CoA => Glyoxylate. Propanoyl-CoA + Glyoxylate <=> L-erythro-3-Methylmalyl-CoA (R00934, EC 4.1.3.24). Catalysed by beta-methylmalyl-CoA/(S)-malyl-CoA lyase: Hmuk_2984.
(12) Glyoxylate + Acetyl-CoA <=> L-Malyl-CoA. Reaction R00473. No gene is listed for this step.
(13) L-Malyl-CoA => (S)-Malate. Reaction R10612. No gene is listed for this step.
(14) (S)-Malate <=> Oxaloacetate. (S)-Malate + NAD+ <=> Oxaloacetate + NADH + H+ (R00342, EC 1.1.1.37). Catalysed by malate dehydrogenase: Hmuk_0803.

## Further reactions
- Acetyl-CoA => Acetoacetyl-CoA. 2 Acetyl-CoA <=> CoA + Acetoacetyl-CoA (R00238, EC 2.3.1.9). Catalysed by acetyl-CoA C-acetyltransferase: Hmuk_2810, Hmuk_2284.
- (R)-3-Hydroxybutanoyl-CoA => Crotonoyl-CoA. (R)-3-Hydroxybutanoyl-CoA <=> Crotonoyl-CoA + H2O (R03027, EC 4.2.1.55). Catalysed by 3-hydroxybutyryl-CoA dehydratase: Hmuk_0987.
- (2S)-Ethylmalonyl-CoA <=> (2R)-Ethylmalonyl-CoA (R09979, EC 5.1.99.1). Catalysed by methylmalonyl-CoA/ethylmalonyl-CoA epimerase: Hmuk_2887.
- D-Ribulose 1,5-bisphosphate => 2-Phosphoglycolate + 3-Phospho-D-glycerate. D-Ribulose 1,5-bisphosphate + Oxygen <=> 3-Phospho-D-glycerate + 2-Phosphoglycolate (R03140, EC 4.1.1.39). Catalysed by ribulose-bisphosphate carboxylase large chain: Hmuk_2766.
- 2-Phosphoglycolate => Glycolate. 2-Phosphoglycolate + H2O <=> Glycolate + Orthophosphate (R01334, EC 3.1.3.18). Catalysed by phosphoglycolate phosphatase: Hmuk_1609, Hmuk_2083, Hmuk_1789; phosphoglycolate phosphatase: Hmuk_1809.
- Glycine => L-Serine. 5,10-Methylenetetrahydrofolate + Glycine + H2O <=> Tetrahydrofolate + L-Serine (R00945, EC 2.1.2.1). Catalysed by glycine hydroxymethyltransferase: Hmuk_2892, Hmuk_2216.
- Glycine => Ammonia. Glycine + Tetrahydrofolate + NAD+ <=> 5,10-Methylenetetrahydrofolate + Ammonia + CO2 + NADH + H+ (R01221, EC 1.4.1.27). Catalysed by glycine cleavage system P protein (glycine dehydrogenase) subunit 1: Hmuk_1895; glycine cleavage system P protein (glycine dehydrogenase) subunit 2: Hmuk_1896; dihydrolipoyl dehydrogenase: Hmuk_0985; glycine cleavage system T protein (aminomethyltransferase): Hmuk_0266, Hmuk_1892; glycine cleavage system H protein: Hmuk_1893.
- L-Glutamate => L-Glutamine. ATP + L-Glutamate + Ammonia <=> ADP + Orthophosphate + L-Glutamine (R00253, EC 6.3.1.2). Catalysed by glutamine synthetase: Hmuk_0709.
- L-Glutamine + 2-Oxoglutarate => L-Glutamate. 2 L-Glutamate + 2 Oxidized ferredoxin <=> L-Glutamine + 2-Oxoglutarate + 2 Reduced ferredoxin + 2 H+ (R00021, EC 1.4.7.1). Catalysed by glutamate synthase (ferredoxin): Hmuk_3135.
- D-Glycerate => 2-Phospho-D-glycerate. D-Glycerate + ATP <=> 2-Phospho-D-glycerate + ADP (R08572, EC 2.7.1.165). Catalysed by glycerate 2-kinase: Hmuk_3413.
- Acetate => Acetyl-CoA. ATP + Acetate + CoA <=> AMP + Diphosphate + Acetyl-CoA (R00235, EC 6.2.1.1). Catalysed by acetyl-CoA synthetase: Hmuk_2056, Hmuk_2167.
- 4-Hydroxy-2-oxoglutarate <=> Pyruvate + Glyoxylate (R00470, EC 4.1.3.42). Catalysed by 2-dehydro-3-deoxyphosphogluconate aldolase / (4S)-4-hydroxy-2-oxoglutarate aldolase: Hmuk_1228.
- N-Formylderivatives => Formate. 10-Formyltetrahydrofolate + H2O <=> Formate + Tetrahydrofolate (R00944, EC 3.5.1.10). Catalysed by formyltetrahydrofolate deformylase: Hmuk_1421.

## Compounds on the reference map, across all species
Oxygen; CO2; Ammonia; Pyruvate; Acetyl-CoA; L-Glutamate; 2-Oxoglutarate; Hydrogen peroxide; Acetate; Oxaloacetate; Glycine; Succinate; Glyoxylate; Formate; L-Glutamine; L-Serine; Succinyl-CoA; Propanoyl-CoA; Glycerone phosphate; Butanoyl-CoA; (S)-Malate; Citrate; Glycolate; Hydroxypyruvate; 3-Phospho-D-glycerate; Oxalate; D-Glycerate; Glycolaldehyde; Isocitrate; Oxalyl-CoA; Acetoacetyl-CoA; cis-Aconitate; meso-Tartaric acid; 2-Phospho-D-glycerate; (S)-Methylmalonyl-CoA; Formyl-CoA; Crotonoyl-CoA; Pentanoyl-CoA; (R,R)-Tartaric acid; Dihydroxyfumarate; 2-Phosphoglycolate; 4-Hydroxy-2-oxoglutarate; 2-Hydroxy-3-oxopropanoate; D-Ribulose 1,5-bisphosphate; (R)-Methylmalonyl-CoA; Ethylene glycol; Mesaconate; 3-Ethylmalate; 3-Oxalomalate; 3-Propylmalate; Formyl phosphate; 2-Hydroxy-3-oxoadipate; 2-Hydroxy-3-oxosuccinate; trans-2,3-Epoxysuccinate; (R)-3-Hydroxybutanoyl-CoA; L-threo-3-Methylaspartate; L-Malyl-CoA; L-erythro-3-Methylmalyl-CoA; 2-Methylfumaryl-CoA; N-Formylderivatives; (2S)-Ethylmalonyl-CoA; (2S)-Methylsuccinyl-CoA; (2R)-Ethylmalonyl-CoA; D-Ribulose 1-phosphate

## Modules complete in this genome
- Propanoyl-CoA metabolism, propanoyl-CoA => succinyl-CoA (M00741)
- Glycine cleavage system (M00621)
- Pentose bisphosphate pathway (nucleoside degradation), archaea, nucleoside/NMP => 3-PGA/glycerone phosphate (M00968)

## Related pathways
- Glycolysis / Gluconeogenesis; Citrate cycle (TCA cycle); Pentose phosphate pathway; Ascorbate and aldarate metabolism; Fatty acid degradation; Purine metabolism; Alanine, aspartate and glutamate metabolism; Glycine, serine and threonine metabolism; Pyruvate metabolism; Carbon fixation by Calvin cycle; Vitamin B6 metabolism; Nitrogen metabolism
